CTP biosynthesis via de novo pathway in Microbacterium mitrae

Class: Pyrimidine metabolism. Proteins placed by automatic annotation (unreviewed entries).

Sub-pathway: UDP from UMP (UMPK route)
Step 1 of 1: UMP kinase (EC 2.7.4.22). Genes: pyrH (FVP60_01850, A0A5C8HNT6)
  UMP + ATP = UDP + ADP [RHEA:24400]

Sub-pathway: CTP from UDP
Step 2 of 2: CTP synthase (glutamine hydrolyzing) (EC 6.3.4.2). Genes: pyrG (FVP60_08500, A0A5C8HME7)
  UTP + L-glutamine + ATP + H2O = CTP + L-glutamate + ADP + phosphate + 2 H(+) [RHEA:26426]
  UTP + NH4(+) + ATP = CTP + ADP + phosphate + 2 H(+) [RHEA:16597]
  L-glutamine + H2O = L-glutamate + NH4(+) [RHEA:15889]
